Phenylacetate degradation in Brevibacillus parabrevis

Class: Aromatic compound metabolism. Proteins placed by automatic annotation (unreviewed entries).

Member: phenylacetate--CoA ligase (EC 6.2.1.30). Genes: BPA01_20330 (A0A4Y3PG57)
  2-phenylacetate + ATP + CoA = phenylacetyl-CoA + AMP + diphosphate [RHEA:20956]
